EMBL GEMs Streptomyces vitaminophilus DSM 41686: Cysteine Metabolism
Organism: Streptomyces vitaminophilus DSM 41686
9 reactions and 16 genes.
The model file names no subsystems; reactions are grouped by the subsystem or pathway that their identifiers have in BiGG, VMH, KEGG or MetaCyc, so a group may be only a fragment of its pathway.

reaction | equation | compartment | EC | gene rule | PMID
AMPTASECG: Alanyl aminopeptidase (cys-gly) | Cys-Gly + H2O -> L-Cysteine + Glycine | cytosol | 3.4.13.18 | WP_018382575.1 or WP_018382592.1 or WP_018383052.1 | -
CYSDS: Cysteine Desulfhydrase | L-Cysteine + H2O -> Hydrogen sulfide + Ammonium + Pyruvate | cytosol | 4.4.1.8 | WP_040911830.1 | -
CYSS: Cysteine synthase | O-Acetyl-L-serine + Hydrogen sulfide -> Acetate + L-Cysteine + H+ | cytosol | 2.5.1.65 | WP_018382514.1 or WP_018383944.1 or WP_018384111.1 | -
CYSTA: Cysteine transaminase | 2-Oxoglutarate + L-Cysteine <-> L-Glutamate + Mercaptopyruvate | cytosol | 2.6.1.3 | WP_018385482.1 | -
SADT2: Sulfate adenyltransferase | ATP + GTP + H2O + Sulfate -> Adenosine 5'-phosphosulfate + GDP + Phosphate + Diphosphate | cytosol | 2.7.7.4 | WP_018385573.1 or (WP_018383177.1 and WP_018383178.1) | -
ADSK: Adenylyl-sulfate kinase | Adenosine 5'-phosphosulfate + ATP -> ADP + H+ + 3'-Phosphoadenylyl sulfate | cytosol | 2.7.1.25 | WP_018383179.1 or (WP_018383177.1 and WP_018383178.1) | -
PAPSR: Phosphoadenylyl-sulfate reductase (thioredoxin) | 3'-Phosphoadenylyl sulfate + Reduced thioredoxin -> 2 H+ + Adenosine 3',5'-bisphosphate + Sulfite + Oxidized thioredoxin | cytosol | 1.8.4.8 | WP_018383180.1 or WP_018384191.1 or WP_018384432.1 | -
BPNT: 3',5'-bisphosphate nucleotidase | H2O + Adenosine 3',5'-bisphosphate -> AMP + Phosphate | cytosol | 3.1.3.7 | - | -
SERAT: Serine O-acetyltransferase | Acetyl-CoA + L-Serine <-> O-Acetyl-L-serine + CoA | cytosol | 2.3.1.30 | WP_018382689.1 | -